Glycerolipid metabolism in Colwellia agarivorans QM50
Subsystem of EMBL GEMs Colwellia agarivorans QM50, a genome-scale metabolic model of Colwellia agarivorans QM50. It holds 3 reactions and 5 genes.
The model file names no subsystems; reactions are grouped by the subsystem or pathway that their identifiers have in BiGG, VMH, KEGG or MetaCyc, so a group may be only a fragment of its pathway.

- D-Glyceraldehyde + H+ + Nicotinamide adenine dinucleotide phosphate - reduced -> Glycerol + Nicotinamide adenine dinucleotide phosphate in the cytosol. Alcohol dehydrogenase  glycerol  NADP (EC 1.1.1.72), encoded by WP_077341344.1.
- ATP + Dihydroxyacetone -> ADP + Dihydroxyacetone phosphate + H+ in the cytosol. Dihydroxyacetone kinase (EC 2.7.1.29), encoded by WP_077338574.1 or WP_077343371.1.
- D-Glyceraldehyde + H2O + Nicotinamide adenine dinucleotide -> (R)-Glycerate + 2 H+ + Nicotinamide adenine dinucleotide - reduced in the cytosol. D-Glyceraldehyde dehydrogenase (EC 1.2.1.3), encoded by WP_077338746.1 or WP_077341835.1.